CTP biosynthesis via de novo pathway in Pseudomonas orientalis

Class: Pyrimidine metabolism. Proteins placed by automatic annotation (unreviewed entries).

Sub-pathway: UDP from UMP (UMPK route)
Step 1 of 1: UMP kinase (EC 2.7.4.22). Genes: pyrH (SAMN04490197_5178, A0A0R3A283)
  UMP + ATP = UDP + ADP [RHEA:24400]

Sub-pathway: CTP from UDP
Step 2 of 2: CTP synthase (glutamine hydrolyzing) (EC 6.3.4.2). Genes: pyrG (SAMN04490197_5194, A0A0R3A270), pyrG (SAMN04490197_4611, A0A1H2HBD4)
  UTP + L-glutamine + ATP + H2O = CTP + L-glutamate + ADP + phosphate + 2 H(+) [RHEA:26426]
  L-glutamine + H2O = L-glutamate + NH4(+) [RHEA:15889]
  UTP + NH4(+) + ATP = CTP + ADP + phosphate + 2 H(+) [RHEA:16597]
